Phytic acid biosynthesis

Organism: Citrus sinensis
Source: Plant Reactome R-CSI-9640027; GO: myo-inositol hexakisphosphate biosynthetic process (GO:0010264)

Inferred computationally, by protein orthology, from the curated rice pathway; names of forms and residue numbers follow that pathway's proteins.

Parent pathway: Secondary metabolism
Contains the pathways:
- Phytic acid biosynthesis (lipid-independent)

Participating genes (sub-pathways included) (16): orange1.1g004662m, orange1.1g010460m, orange1.1g011047m, orange1.1g017549m, orange1.1g017589m, orange1.1g017597m, orange1.1g021904m, orange1.1g021966m, orange1.1g021985m, orange1.1g022008m, orange1.1g024257m, orange1.1g024674m, orange1.1g026392m, orange1.1g037279m, orange1.1g047754m, orange1.1g047916m